# Multi-process regulation > Rop-GTPase regulatory system > RopGEF guanine nucleotide exchange factor activities

Organism: Beta vulgaris
Source: MapMan bin assignment (PLAZA 5.0)

Multi-process regulation > Rop-GTPase regulatory system > RopGEF guanine nucleotide exchange factor activities > exchange factor (PRONE) (7):
EL10Ac1g00418 EL10Ac5g12601 EL10Ac9g22028 EL10Ac8g18452 EL10Ac9g21308 EL10Ac2g04669 EL10Ac9g22027

Multi-process regulation > Rop-GTPase regulatory system > RopGEF guanine nucleotide exchange factor activities > exchange factor (DHR2) (1):
EL10Ac7g17310

Multi-process regulation > Rop-GTPase regulatory system > RopGEF guanine nucleotide exchange factor activities > exchange factor (SWAP70) (1):
EL10Ac9g22830

Identifier: 27.4.3
Parent bin: Multi-process regulation > Rop-GTPase regulatory system
Child terms with annotated genes: Multi-process regulation > Rop-GTPase regulatory system > RopGEF guanine nucleotide exchange factor activities > exchange factor (PRONE) (7); Multi-process regulation > Rop-GTPase regulatory system > RopGEF guanine nucleotide exchange factor activities > exchange factor (DHR2) (1); Multi-process regulation > Rop-GTPase regulatory system > RopGEF guanine nucleotide exchange factor activities > exchange factor (SWAP70) (1)
